Organism: Devosia ginsengisoli. Proteins placed by automatic annotation (unreviewed entries).

Sub-pathway: CDP-diacylglycerol from sn-glycerol 3-phosphate
Step 3 of 3: phosphatidate cytidylyltransferase (EC 2.7.7.41). Genes: FPZ08_06255 (A0A5B8LQN8)
  a 1,2-diacyl-sn-glycero-3-phosphate + CTP + H(+) = a CDP-1,2-diacyl-sn-glycerol + diphosphate [RHEA:16229]

Pathway: CDP-diacylglycerol biosynthesis (phospholipid metabolism) in Devosia ginsengisoli.
